MapMan bin: Cell wall organisation > hemicellulose > xyloglucan > modification and degradation > 1,2-alpha-fucosidase
Species: Zostera marina
Database: MapMan bin assignment (PLAZA 5.0)
Identifier: 21.2.1.2.3
Parent bin: Cell wall organisation > hemicellulose > xyloglucan > modification and degradation

Genes assigned to this bin (1):
- Zosma06g22240
